Pathway: Basal transcription factors - Verticillium dahliae
KEGG pathway vda03022
Organism: Verticillium dahliae (Eukaryotes > Fungi > Ascomycetes > Sordariomycetes)
Projected from a reference pathway through KEGG orthologs, so not all of it need apply to this organism.
Class: Genetic Information Processing > Transcription

## Genes
  VDAG_06076: hypothetical protein [K03122]
  VDAG_00385: transcription initiation factor IIA gamma chain [K03123]
  VDAG_03521: transcription initiation factor IIB [K03124]
  VDAG_01612: TATA-box-binding protein [K03120]
  VDAG_00940: transcription initiation factor TFIID subunit 1 [K23358; EC 2.3.1.48]
  VDAG_01058: transcription initiation factor TFIID 127kD subunit [K03128]
  VDAG_04383: transcription initiation factor TFIID subunit 7 [K03132]
  VDAG_06687: bromodomain associated domain-containing protein [K14649]
  VDAG_04409: bromodomain associated domain-containing protein [K14650]
  VDAG_07095: transcription initiation factor TFIID subunit 10 [K03134]
  VDAG_04649: transcription initiation factor TFIID subunit 5 [K03130]
  VDAG_00839: transcription initiation factor TFIID subunit 12 [K03126]
  VDAG_09315: transcription initiation factor TFIID subunit 6 [K03131]
  VDAG_06875: transcription initiation factor TFIID subunit 9 [K03133]
  VDAG_09693: transcription initiation factor TFIID subunit 14 [K03140]
  VDAG_05018: hypothetical protein [K03135]
  VDAG_07004: hypothetical protein [K03127]
  VDAG_04574: transcription initiation factor IIE subunit alpha [K03136]
  VDAG_01571: transcription initiation factor IIE subunit beta [K03137]
  VDAG_10130: transcription initiation factor IIF subunit alpha [K03138]
  VDAG_03014: transcription initiation factor iif [K03139; EC 5.6.2.-]
  VDAG_10019: RNA polymerase II transcription factor
  VDAG_03923: suppressor of stem-loop protein [K03142]
  VDAG_07504: RNA polymerase II transcription factor
  VDAG_07377: RNA polymerase II transcription factor
  VDAG_03750: DNA repair helicase RAD25 [K10843; EC 5.6.2.4]
  VDAG_10031: DNA repair helicase RAD3 [K10844; EC 5.6.2.3]
  VDAG_00141: RNA polymerase II transcription factor
  VDAG_06842: RNA polymerase II transcription factor
  VDAG_10455: cyclin mcs2 [K06634]
